# Photosynthesis > photophosphorylation > photosystem I > assembly and maintenance > assembly factor (YCF3)

Organism: Helianthus annuus
Source: MapMan bin assignment (PLAZA 5.0)

Genes assigned to this bin (12):
HanXRQChr11g0332831, HanXRQChr11g0326711, HanXRQChr10g0289191, HanXRQChr07g0201031, HanXRQChr02g0041451, HanXRQChr08g0210281, HanXRQCPg0579921, HanXRQChr02g0044971, HanXRQChr13g0413551, HanXRQChr04g0099361, HanXRQChr14g0460931, HanXRQChr14g0430581

Identifier: 1.1.4.3.3
Parent bin: Photosynthesis > photophosphorylation > photosystem I > assembly and maintenance
